Organism: Physcomitrium patens
Source: MapMan bin assignment (MapMan store resource 542)

Genes assigned to this bin (2):
- pp3c13_6620v3.1
- pp3c3_2690v3.1

MapMan bin: Multi-process regulation > circadian clock system > evening element regulation > transcriptional co-activator (LNK)
Identifier: 27.1.6.1
Parent bin: Multi-process regulation > circadian clock system > evening element regulation
